One subsystem of AGORA2 Bacteroides uniformis ERR1203944, a genome-scale metabolic model of Bacteroides uniformis ERR1203944, version 2.01: 3 reactions and 6 genes.

1. Acetyl Coenzyme A Carboxylase, EC 6.4.1.2
   Acetyl-CoA + ATP + Bicarbonate → ADP + H+ + Malonyl-CoA + phosphate  (cytosol)
   Genes: ERR1203944.contigs.RAST.CDS.326

2. Malonyl Coenzyme A-Acp Transacylase, EC 2.3.1.85
   acyl carrier protein + Malonyl-CoA ⇌ CoA + Malonyl-[acyl-carrier protein]  (cytosol)
   Genes: ERR1203944.contigs.RAST.CDS.2329

3. Acetyl Coenzyme A Acp Transacylase, EC 2.3.1.38
   acyl carrier protein + Acetyl-CoA ⇌ Acetyl-ACP + CoA  (cytosol)
   Genes: ERR1203944.contigs.RAST.CDS.2176 and (ERR1203944.contigs.RAST.CDS.3245 or ERR1203944.contigs.RAST.CDS.3080 or ERR1203944.contigs.RAST.CDS.1633)

Genes: ERR1203944.contigs.RAST.CDS.326, ERR1203944.contigs.RAST.CDS.2176, ERR1203944.contigs.RAST.CDS.3245, ERR1203944.contigs.RAST.CDS.3080, ERR1203944.contigs.RAST.CDS.1633, ERR1203944.contigs.RAST.CDS.2329

Subsystem: Fatty acid oxidation